Organism: Thermobifida cellulosilytica TB100. Proteins placed by automatic annotation (unreviewed entries).

Member: UDP-N-acetylglucosamine diphosphorylase (EC 2.7.7.23); glucosamine-1-phosphate N-acetyltransferase (EC 2.3.1.157). Genes: glmU (AC529_05770, A0A147KJX5)
  N-acetyl-alpha-D-glucosamine 1-phosphate + UTP + H(+) = UDP-N-acetyl-alpha-D-glucosamine + diphosphate [RHEA:13509]
  alpha-D-glucosamine 1-phosphate + acetyl-CoA = N-acetyl-alpha-D-glucosamine 1-phosphate + CoA + H(+) [RHEA:13725]

Pathway: LPS lipid A biosynthesis (bacterial outer membrane biogenesis) in Thermobifida cellulosilytica TB100.
